Target: Guca1b
Organism: Mus musculus (translated from human by orthology)
Evidence: text mining, prediction, high-throughput screens or automatic expansion of pathway diagrams; not curated as such by hand
Identifier: Q8VBV8
Protein name: Guanylyl cyclase-activating protein 2

Text-mined or predicted regulation:
1. Transcription factors without a cited paper, each regulates transcription of Guca1b: Ctcf, Fos, Stat1 [PAZAR, DoRothEA confidence D]; Gata2, Tal1 [ENCODE-proximal]; Zfp110, Zfp369 [ReMap, DoRothEA confidence D]